Mismatch repair - Neisseria zoodegmatis
KEGG pathway nzo03430
Organism: Neisseria zoodegmatis (Prokaryotes > Bacteria > Betaproteobacteria > Neisseria)
Projected from a reference pathway through KEGG orthologs, so not all of it need apply to this organism.
Class: Genetic Information Processing > Replication and repair

[Genes]
ligA_2 (SAMEA4504057_1751): DNA ligase [K01972; EC 6.5.1.2]
dnaE (SAMEA4504057_0629): DNA polymerase III subunit alpha [K02337; EC 2.7.7.7]
dnaN (SAMEA4504057_0002): DNA polymerase III subunit beta [K02338; EC 2.7.7.7]
holC (SAMEA4504057_1612): DNA polymerase III subunit chi [K02339; EC 2.7.7.7]
holA (SAMEA4504057_1418): DNA polymerase III subunit delta [K02340; EC 2.7.7.7]
dnaX_1 (SAMEA4504057_0876): DNA polymerase III subunit delta' [K02341; EC 2.7.7.7]
dnaQ (SAMEA4504057_0802): DNA polymerase III subunit epsilon [K02342; EC 2.7.7.7]
polC_1 (SAMEA4504057_2046): DNA polymerase III subunit [K02342; EC 2.7.7.7]
polC_2 (SAMEA4504057_2065): DNA polymerase III polC-type [K02342; EC 2.7.7.7]
dnaX_2 (SAMEA4504057_1342): DNA polymerase III subunits gamma and tau [K02343; EC 2.7.7.7]
mutS (SAMEA4504057_0344): DNA mismatch repair protein MutS [K03555]
mutL (SAMEA4504057_1367): DNA mismatch repair protein MutL [K03572]
xseA (SAMEA4504057_0883): exodeoxyribonuclease VII large subunit [K03601; EC 3.1.11.6]
xseB (SAMEA4504057_0303): exodeoxyribonuclease VII small subunit [K03602; EC 3.1.11.6]
uvrD (SAMEA4504057_0269): UvrD [K03657; EC 5.6.2.4]
recJ (SAMEA4504057_2248): single-stranded-DNA-specific exonuclease [K07462; EC 3.1.-.-]
